L-serine biosynthesis in Gracilibacillus dipsosauri

Class: Amino-acid biosynthesis. Proteins placed by automatic annotation (unreviewed entries).

Sub-pathway: L-serine from 3-phospho-D-glycerate
Step 1 of 3: phosphoglycerate dehydrogenase (EC 1.1.1.95); 2-oxoglutarate reductase (EC 1.1.1.399). Genes: DLJ74_03875 (A0A317L5B5)
  (2R)-3-phosphoglycerate + NAD(+) = 3-phosphooxypyruvate + NADH + H(+) [RHEA:12641]
  (R)-2-hydroxyglutarate + NAD(+) = 2-oxoglutarate + NADH + H(+) [RHEA:49612]
Step 2 of 3: phosphoserine transaminase (EC 2.6.1.52). Genes: serC (DLJ74_02215, A0A317L2Q7)
  O-phospho-L-serine + 2-oxoglutarate = 3-phosphooxypyruvate + L-glutamate [RHEA:14329]
  4-(phosphooxy)-L-threonine + 2-oxoglutarate = (R)-3-hydroxy-2-oxo-4-phosphooxybutanoate + L-glutamate [RHEA:16573]
